L-tryptophan biosynthesis in Mesorhizobium denitrificans

Class: Amino-acid biosynthesis. Proteins placed by automatic annotation (unreviewed entries).

Sub-pathway: L-tryptophan from chorismate
Step 1 of 5: anthranilate synthase (EC 4.1.3.27). Genes: DY251_01840 (A0A371XKC3)
  chorismate + L-glutamine = anthranilate + pyruvate + L-glutamate + H(+) [RHEA:21732]
Step 2 of 5: anthranilate phosphoribosyltransferase (EC 2.4.2.18). Genes: trpD (DY251_11720, A0A371XDC8)
  N-(5-phospho-beta-D-ribosyl)anthranilate + diphosphate = 5-phospho-alpha-D-ribose 1-diphosphate + anthranilate [RHEA:11768]
Step 3 of 5: phosphoribosylanthranilate isomerase (EC 5.3.1.24). Genes: trpF (DY251_06310, A0A371XHM7)
  N-(5-phospho-beta-D-ribosyl)anthranilate = 1-(2-carboxyphenylamino)-1-deoxy-D-ribulose 5-phosphate [RHEA:21540]
Step 4 of 5: indole-3-glycerol-phosphate synthase (EC 4.1.1.48). Genes: trpC (DY251_11725, A0A371XDB4)
  1-(2-carboxyphenylamino)-1-deoxy-D-ribulose 5-phosphate + H(+) = (1S,2R)-1-C-(indol-3-yl)glycerol 3-phosphate + CO2 + H2O [RHEA:23476]
Step 5 of 5: tryptophan synthase (EC 4.2.1.20). Genes: trpB (DY251_06305, A0A371XH63), trpA (DY251_06300, A0A371XHQ7)
  (1S,2R)-1-C-(indol-3-yl)glycerol 3-phosphate + L-serine = D-glyceraldehyde 3-phosphate + L-tryptophan + H2O [RHEA:10532]
